Drain reactions (Acids) in Aspergillus oryzae
Subsystem of panAsp_v1 (panAsp-GEM), a genome-scale metabolic model of Aspergillus oryzae. It holds 16 reactions.

Boundary reactions, cytoplasm, leaves the system: (S)-malate; citrate; fumarate; isocitrate; itaconate; oxalate; succinate; acetate; formate; D-galactonate; D-galacturonate; D-gluconate; (R)-lactate; (S)-lactate; tartrate; propionate.